# Cellular respiration > tricarboxylic acid cycle > mitochondrial NAD-dependent malic enzyme

Organism: Coffea canephora
Source: MapMan bin assignment (PLAZA 5.0)

Genes assigned to this bin (2):
- Cc02_g37470
- Cc02_g25700

Identifier: 2.3.9
Parent bin: Cellular respiration > tricarboxylic acid cycle
